Glycine biosynthesis in Octadecabacter arcticus 238

Class: Amino-acid biosynthesis. Proteins placed by automatic annotation (unreviewed entries).

Sub-pathway: glycine from L-serine
Step 1 of 1: glycine hydroxymethyltransferase (EC 2.1.2.1). Genes: glyA1 (OA238_c33250, M9RS63)
  (6R)-5,10-methylene-5,6,7,8-tetrahydrofolate + glycine + H2O = (6S)-5,6,7,8-tetrahydrofolate + L-serine [RHEA:15481]
